One subsystem of AGORA2 Bacillus clausii KSM K16, a genome-scale metabolic model of Bacillus clausii KSM K16, version 2.01: 4 reactions and 2 genes.

1. salicylate,NADH:oxygen oxidoreductase, EC 1.14.13.1
   4-Hydroxymethylsalicylate + 2 proton + Nicotinamide adenine dinucleotide - reduced + O2 → 4-Hydroxymethylcatechol + Carbon dioxide + Water + Nicotinamide adenine dinucleotide  (cytosol)
   Genes: g.2880.peg.527

2. salicylate,NADH:oxygen oxidoreductase, EC 1.14.13.1
   2 proton + m-Cresotic acid + Nicotinamide adenine dinucleotide - reduced + O2 → 4-Methylcatechol + Carbon dioxide + Water + Nicotinamide adenine dinucleotide  (cytosol)
   Genes: g.2880.peg.527

3. Spore photoproduct lyase (EC 4.1.99.-)
   2-Methylnaphthalene + Fumarate → Naphthyl-2-methyl-succinic acid  (cytosol)
   Genes: g.2880.peg.1420

4. salicylate,NADH:oxygen oxidoreductase, EC 1.14.13.1
   3-Methylsalicylate + 2 proton + Nicotinamide adenine dinucleotide - reduced + O2 → 3-Methylcatechol + Carbon dioxide + Water + Nicotinamide adenine dinucleotide  (cytosol)
   Genes: g.2880.peg.527

Subsystem: Naphthalene degradation